Glycine biosynthesis in candidate division MSBL1 archaeon SCGC-AAA261G05

Class: Amino-acid biosynthesis. Proteins placed by automatic annotation (unreviewed entries).

Other members. Genes: glyA (AKJ47_00650, A0A133VCH1)
